Gut microbiome atlas model msp_0609: beta-Alanine metabolism
Organism: unclassified Bacteroides (metagenomic species pangenome msp_0609)
3 reactions.
The model file names no subsystems; reactions are grouped by the subsystem or pathway that their identifiers have in BiGG, VMH, KEGG or MetaCyc, so a group may be only a fragment of its pathway.

reaction | equation | compartment | EC | gene rule | PMID
L-Aspartate 1-carboxy-lyase | L-Aspartate + H+ -> CO2 + beta-Alanine | cytosol | 4.1.1.11, 4.1.1.15 | - | -
(R)-Pantoate:beta-alanine ligase (AMP-forming) | ATP + beta-Alanine + Pantoate -> PPi + AMP + PAN | cytosol | 6.3.2.1 | - | -
Propanoyl-CoA:(acceptor) 2,3-oxidoreductase | Acrylyl-CoA + FADH2 -> FAD + Propionyl-CoA | cytosol | 1.3.99.3 | - | -